MapMan bin: Coenzyme metabolism > tetrahydrofolate metabolism > p-aminobenzoate biosynthesis
Species: Utricularia gibba
Database: MapMan bin assignment (PLAZA 5.0)
Identifier: 7.5.1
Parent bin: Coenzyme metabolism > tetrahydrofolate metabolism
Child terms with annotated genes: Coenzyme metabolism > tetrahydrofolate metabolism > p-aminobenzoate biosynthesis > aminodeoxychorismate synthase (1); Coenzyme metabolism > tetrahydrofolate metabolism > p-aminobenzoate biosynthesis > aminodeoxychorismate lyase (3)

Coenzyme metabolism > tetrahydrofolate metabolism > p-aminobenzoate biosynthesis > aminodeoxychorismate synthase (1):
unitig_60.g25702

Coenzyme metabolism > tetrahydrofolate metabolism > p-aminobenzoate biosynthesis > aminodeoxychorismate lyase (3):
- unitig_32.g11492
- unitig_32.g11493
- unitig_85.g27408
